Organism: Phyllostachys edulis
Source: MapMan bin assignment (PLAZA 5.0)

Genes assigned to this bin (4):
PH02Gene24446, PH02Gene06657, PH02Gene27812, PH02Gene28341

MapMan bin: Protein biosynthesis > translation initiation > mRNA loading > eIF-iso4F unwinding complex > component eIF-iso4G
Identifier: 17.4.2.4.2
Parent bin: Protein biosynthesis > translation initiation > mRNA loading > eIF-iso4F unwinding complex
